Phytohormone action > signalling peptides > NCRP (non-cysteine-rich-peptide) category > PNP-peptide activity
Capsicum annuum, MapMan bin assignment (PLAZA 5.0)

Identifier: 11.10.1.12
Parent bin: Phytohormone action > signalling peptides > NCRP (non-cysteine-rich-peptide) category
Child terms with annotated genes: Phytohormone action > signalling peptides > NCRP (non-cysteine-rich-peptide) category > PNP-peptide activity > PNP precursor polypeptide (2); Phytohormone action > signalling peptides > NCRP (non-cysteine-rich-peptide) category > PNP-peptide activity > PNP peptide receptor (PNP-R) (2)

Phytohormone action > signalling peptides > NCRP (non-cysteine-rich-peptide) category > PNP-peptide activity > PNP precursor polypeptide (2):
CAN.G199.40, CAN.G1084.30

Phytohormone action > signalling peptides > NCRP (non-cysteine-rich-peptide) category > PNP-peptide activity > PNP peptide receptor (PNP-R) (2):
CAN.G419.8 CAN.G625.35
